A KEGG organism pathway
Organism: Muntiacus reevesi (Reeves' muntjac) (Eukaryotes > Animals > Mammals > Artiodactyla)
The steps and any description are KEGG's general ones. This genome's genes are matched to them by orthology.

Interactions and regulation (reference wiring, genes placed by orthology):
* Key: -> activation, -| inhibition, => induced expression, =| repressed expression, --- binding, -+- dissociation, ..> indirect effect, -/- lost interaction, ... state change.
* IL6 -> IL6R
* IL6R -> STAT3 (indirect effect)
* STAT3 => HIF1A
* IFNG -> IFNGR1/IFNGR2
* IFNGR1/IFNGR2 -> RELA/NFKB1 (indirect effect)
* RELA/NFKB1 => HIF1A
* INS/EGF/IGF1 -> INSR group (INSR, EGFR, IGF1R, ERBB2)
* INSR group -> MAP2K1/MAP2K2; PIK3CD group (PIK3CD, PIK3CB, PIK3CA, PIK3R1, PIK3R3, PIK3R2) (indirect effect)
* MAP2K1/MAP2K2 -> MAPK1/MAPK3
* MAPK1/MAPK3 -> MKNK1/MKNK2
* MAPK1/MAPK3 -| EIF4EBP1
* MKNK1/MKNK2 -> EIF4E/EIF4E1B/EIF4E2
* EIF4EBP1 -| EIF4E/EIF4E1B/EIF4E2
* PIK3CD group -> AKT1/AKT2/AKT3
* AKT1/AKT2/AKT3 -> MTOR (indirect effect)
* MTOR -> RPS6KB1/RPS6KB2
* MTOR -| EIF4EBP1
* RPS6KB1/RPS6KB2 -> RPS6/136174311 [RP-S6e]
* Lipopolysaccharide -> TLR4
* TLR4 -> RELA/NFKB1 (indirect effect)
* the complex of VHL + RBX1 + ELOB/136158065 [ELOB] + ELOC -| HIF1A (ubiquitination)
* Nitric oxide -| EGLN3/EGLN1/EGLN2
* EGLN3/EGLN1/EGLN2 -> HIF1A
* Oxygen -> EGLN3/EGLN1/EGLN2
* Fe2+ -> EGLN3/EGLN1/EGLN2
* the complex of ARNT + CREBBP/EP300 + HIF1A => TIMP1; LTBR; EPO; TF/136173320 [TF]; TFRC; VEGFA; FLT1; EGF; SERPINE1; ANGPT1/ANGPT2/ANGPT4; TEK; EDN1; NOS2; NOS3; HMOX1; NPPA; SLC2A1; PDK1; HK1 group (HK1, HKDC1, HK2, HK3); PFKP/PFKM/PFKL; GAPDH/136152382 [GAPDH]; ALDOC/ALDOA/ALDOB; PGK2/PGK1; PFKFB3; LDHAL6B group (LDHAL6B, LDHB, 136168730 [LDH], 136169496 [LDH]); BCL2; CDKN1A/CDKN1B; ENO3/ENO2/ENO1
* Ascorbate -> EGLN3/EGLN1/EGLN2
* 2-Oxoglutarate -> EGLN3/EGLN1/EGLN2
* CYBB -> Superoxide
* Superoxide -> PLCG1/PLCG2
* PLCG1/PLCG2 -> Diacylglycerol; D-myo-Inositol 1,4,5-trisphosphate
* Diacylglycerol -> PRKCA/PRKCB/PRKCG
* PRKCA/PRKCB/PRKCG -> MTOR
* PRKCA/PRKCB/PRKCG -| EGLN3/EGLN1/EGLN2
* Calcium cation -> CAMK2D group (CAMK2D, CAMK2A, CAMK2G, CAMK2B)
* CAMK2D group -> CREBBP/EP300
* PDK1 -| PDHB/136153281 [PDHA]/136154344 [PDHA] (phosphorylation)

Genes:
* LDHAL6B (136163301): (RefSeq) L-lactate dehydrogenase A-like 6B isoform X1 [K00016; EC 1.1.1.27]
* 136168730: L-lactate dehydrogenase C chain isoform X1 [K00016; EC 1.1.1.27]
* 136169496: L-lactate dehydrogenase A chain isoform X1 [K00016; EC 1.1.1.27]
* LDHB (136171688): (RefSeq) L-lactate dehydrogenase B chain [K00016; EC 1.1.1.27]
* 136152382: glyceraldehyde-3-phosphate dehydrogenase [K00134; EC 1.2.1.12]
* GAPDH (136173019): (RefSeq) glyceraldehyde-3-phosphate dehydrogenase [K00134; EC 1.2.1.12]
* 136153281: pyruvate dehydrogenase E1 component subunit alpha, somatic form, mitochondrial [K00161; EC 1.2.4.1]
* 136154344: pyruvate dehydrogenase E1 component subunit alpha, somatic form, mitochondrial-like [K00161; EC 1.2.4.1]
* PDHB (136166714): pyruvate dehydrogenase E1 component subunit beta [K00162; EC 1.2.4.1]
* HMOX1 (136170469): heme oxygenase 1 [K00510; EC 1.14.14.18]
* HK1 (136159820): hexokinase [K00844; EC 2.7.1.1]
* HKDC1 (136159821): hexokinase [K00844; EC 2.7.1.1]
* HK2 (136164537): hexokinase [K00844; EC 2.7.1.1]
* HK3 (136167224): hexokinase [K00844; EC 2.7.1.1]
* PFKP (136159331): 6-phosphofructokinase 1 [K00850; EC 2.7.1.11]
* PFKM (136167180): 6-phosphofructokinase 1 [K00850; EC 2.7.1.11]
* PFKL (136173245): 6-phosphofructokinase 1 [K00850; EC 2.7.1.11]
* PIK3CD (136168397): phosphatidylinositol-4,5-bisphosphate 3-kinase catalytic subunit alpha/beta/delta [K00922; EC 2.7.1.153]
* PIK3CB (136173277): phosphatidylinositol-4,5-bisphosphate 3-kinase catalytic subunit alpha/beta/delta [K00922; EC 2.7.1.153]
* PIK3CA (136173768): phosphatidylinositol-4,5-bisphosphate 3-kinase catalytic subunit alpha/beta/delta [K00922; EC 2.7.1.153]
* PGK2 (136151880): (RefSeq) phosphoglycerate kinase 2 [K00927; EC 2.7.2.3]
* PGK1 (136154180): (RefSeq) phosphoglycerate kinase 1 [K00927; EC 2.7.2.3]
* PFKFB3 (136159122): 6-phosphofructo-2-kinase / fructose-2,6-biphosphatase 3 [K01103; EC 2.7.1.105, 3.1.3.46]
* PLCG1 (136159600): phosphatidylinositol phospholipase C, gamma-1 [K01116; EC 3.1.4.11]
* ALDOC (136149303): (RefSeq) fructose-bisphosphate aldolase C [K01623; EC 4.1.2.13]
* ALDOA (136160653): (RefSeq) fructose-bisphosphate aldolase A [K01623; EC 4.1.2.13]
* ALDOB (136176526): (RefSeq) fructose-bisphosphate aldolase B [K01623; EC 4.1.2.13]
* ENO3 (136149098): (RefSeq) beta-enolase isoform X1 [K01689; EC 4.2.1.11]
* ENO2 (136160065): (RefSeq) gamma-enolase [K01689; EC 4.2.1.11]
* ENO1 (136168406): (RefSeq) alpha-enolase [K01689; EC 4.2.1.11]
* BCL2 (136166516): apoptosis regulator Bcl-2 [K02161]
* NFKB1 (136148014): nuclear factor NF-kappa-B p105 subunit [K02580]
* PIK3R1 (136146704): phosphoinositide-3-kinase regulatory subunit alpha/beta/delta [K02649]
* PIK3R3 (136152603): phosphoinositide-3-kinase regulatory subunit alpha/beta/delta [K02649]
* PIK3R2 (136155561): phosphoinositide-3-kinase regulatory subunit alpha/beta/delta [K02649]
* PRKCA (136150080): classical protein kinase C alpha type [K02677; EC 2.7.11.13]
* RPS6 (136148616): small ribosomal subunit protein eS6 [K02991]
* 136174311: small ribosomal subunit protein eS6-like [K02991]
* LTBR (136173102): lymphotoxin beta receptor TNFR superfamily member 3 [K03159]
* EIF4E (136148071): translation initiation factor 4E [K03259]
* EIF4E1B (136157230): translation initiation factor 4E [K03259]
* EIF4E2 (136164833): translation initiation factor 4E [K03259]
* RBX1 (136174393): E3 ubiquitin-protein ligase RBX1 [K03868; EC 2.3.2.32]
* CUL2 (136159158): cullin 2 [K03870]
* VHL (136166625): von Hippel-Lindau disease tumor supressor [K03871]
* ELOC (136144870): elongin-C [K03872]
* 136158065: elongin-B [K03873]
* ELOB (136160453): elongin-B [K03873]
* SERPINE1 (136160793): (RefSeq) plasminogen activator inhibitor 1 [K03982]
* EGF (136147868): epidermal growth factor [K04357]
* EGFR (136166522): (RefSeq) epidermal growth factor receptor [K04361; EC 2.7.10.1]
* MAP2K1 (136172493): mitogen-activated protein kinase kinase 1 [K04368; EC 2.7.12.2]
* MAP2K2 (136155856): mitogen-activated protein kinase kinase 2 [K04369; EC 2.7.12.2]
* MAPK1 (136145840): (RefSeq) mitogen-activated protein kinase 1 isoform X1 [K04371; EC 2.7.11.24]
* MAPK3 (136160648): (RefSeq) mitogen-activated protein kinase 3 [K04371; EC 2.7.11.24]
* MKNK1 (136152419): MAP kinase interacting serine/threonine kinase [K04372; EC 2.7.11.1]
* MKNK2 (136155907): MAP kinase interacting serine/threonine kinase [K04372; EC 2.7.11.1]
* AKT1 (136147120): RAC serine/threonine-protein kinase [K04456; EC 2.7.11.1]
* AKT2 (136161334): RAC serine/threonine-protein kinase [K04456; EC 2.7.11.1]
* AKT3 (136168320): RAC serine/threonine-protein kinase [K04456; EC 2.7.11.1]
* CREBBP (136160489): E1A/CREB-binding protein [K04498; EC 2.3.1.48]
* EP300 (136174402): E1A/CREB-binding protein [K04498; EC 2.3.1.48]
* CAMK2D (136147825): calcium/calmodulin-dependent protein kinase (CaM kinase) II [K04515; EC 2.7.11.17]
* CAMK2A (136156276): calcium/calmodulin-dependent protein kinase (CaM kinase) II [K04515; EC 2.7.11.17]
* CAMK2G (136159879): calcium/calmodulin-dependent protein kinase (CaM kinase) II [K04515; EC 2.7.11.17]
* CAMK2B (136170272): calcium/calmodulin-dependent protein kinase (CaM kinase) II [K04515; EC 2.7.11.17]
* INS (136169852): insulin [K04526]
* INSR (136155765): insulin receptor [K04527; EC 2.7.10.1]
* IFNG (136166154): interferon gamma [K04687]
* RPS6KB1 (136149127): ribosomal protein S6 kinase beta [K04688; EC 2.7.11.1]
* RPS6KB2 (136169799): ribosomal protein S6 kinase beta [K04688; EC 2.7.11.1]
* STAT3 (136150036): signal transducer and activator of transcription 3 [K04692]
* RELA (136169741): transcription factor p65 [K04735]
* IL6R (136145129): interleukin 6 receptor [K05055]
* ERBB2 (136148934): (RefSeq) receptor tyrosine-protein kinase erbB-2 [K05083; EC 2.7.10.1]
* IGF1R (136147032): insulin-like growth factor 1 receptor [K05087; EC 2.7.10.1]
* FLT1 (136144038): FMS-like tyrosine kinase 1 [K05096; EC 2.7.10.1]
* TEK (136148492): endothelial-specific receptor tyrosine kinase [K05121; EC 2.7.10.1]
* IFNGR1 (136165211): interferon gamma receptor 1 [K05132]
* IFNGR2 (136152375): interferon gamma receptor 2 [K05133]
* IL6 (136171080): interleukin 6 [K05405]
* EPO (136157419): erythropoietin [K05437]
* VEGFA (136151172): vascular endothelial growth factor A [K05448]
* IGF1 (136169809): insulin-like growth factor 1 [K05459]
* ANGPT1 (136145052): angiopoietin 1 [K05465]
* ANGPT2 (136143862): angiopoietin 2 [K05466]
* ANGPT4 (136159482): angiopoietin 4 [K05467]
* PLCG2 (136160877): phosphatidylinositol phospholipase C, gamma-2 [K05859; EC 3.1.4.11]
* TFRC (136173085): (RefSeq) transferrin receptor protein 1 isoform X1 [K06503]
* CDKN1B (136171980): cyclin-dependent kinase inhibitor 1B [K06624]
* CDKN1A (136151340): cyclin-dependent kinase inhibitor 1A [K06625]
* MTOR (136168380): serine/threonine-protein kinase mTOR [K07203; EC 2.7.11.1]
* EIF4EBP1 (136176732): eukaryotic translation initiation factor 4E binding protein 1 [K07205]
* SLC2A1 (136153225): MFS transporter, SP family, solute carrier family 2 (facilitated glucose transporter), member 1 [K07299]
* HIF1A (136171936): hypoxia-inducible factor 1 alpha [K08268]
* EPAS1 (136164418): hypoxia-inducible factor 2 alpha [K09095]
* ARNT (136145946): aryl hydrocarbon receptor nuclear translocator [K09097]
* EGLN3 (136147229): hypoxia-inducible factor prolyl hydroxylase [K09592; EC 1.14.11.29]
* EGLN1 (136159753): hypoxia-inducible factor prolyl hydroxylase [K09592; EC 1.14.11.29]
* EGLN2 (136161351): hypoxia-inducible factor prolyl hydroxylase [K09592; EC 1.14.11.29]
* TLR4 (136176610): toll-like receptor 4 [K10160]
* PDK1 (136165386): pyruvate dehydrogenase kinase isoform 1 [K12077; EC 2.7.11.2]
* NPPA (136169367): natriuretic peptide A [K12334]
* NOS2 (136149257): nitric-oxide synthase, inducible [K13241; EC 1.14.13.39]
* NOS3 (136170875): nitric-oxide synthase, endothelial [K13242; EC 1.14.13.39]
* 136173320: inhibitor of carbonic anhydrase-like [K14736]
* TF (136173641): (RefSeq) serotransferrin [K14736]
* EDN1 (136151419): endothelin-1 [K16366]
* TIMP1 (136153539): metalloproteinase inhibitor 1 [K16451]
* PRKCB (136157384): classical protein kinase C beta type [K19662; EC 2.7.11.13]
* PRKCG (136158932): classical protein kinase C gamma type [K19663; EC 2.7.11.13]
* CYBB (136153182): NADPH oxidase 2 [K21421; EC 1.-.-.-]

The pathway described above: HIF-1 signaling pathway - Muntiacus reevesi (Reeves' muntjac)
KEGG pathway mree04066
Class: Environmental Information Processing > Signal transduction

Hypoxia-inducible factor 1 (HIF-1) is a transcription factor that functions as a master regulator of oxygen homeostasis. It consists of two subunits: an inducibly-expressed HIF-1alpha subunit and a constitutively-expressed HIF-1beta subunit. Under normoxia, HIF-1 alpha undergoes hydroxylation at specific prolyl residues which leads to an immediate ubiquitination and subsequent proteasomal degradation of the subunit. In contrast, under hypoxia, HIF-1 alpha subunit becomes stable and interacts with coactivators such as p300/CBP to modulate its transcriptional activity. Eventually, HIF-1 acts as a master regulator of numerous hypoxia-inducible genes under hypoxic conditions. The target genes of HIF-1 encode proteins that increase O2 delivery and mediate adaptive responses to O2 deprivation. Despite its name, HIF-1 is induced not only in response to reduced oxygen availability but also by other stimulants, such as nitric oxide, or various growth factors.
